EMBL GEMs Aequorivita capsosiphonis DSM 23843: 4 hydroxyphenylacetate catabolism
Organism: Aequorivita capsosiphonis DSM 23843
6 reactions and 2 genes.
The model file names no subsystems; reactions are grouped by the subsystem or pathway that their identifiers have in BiGG, VMH, KEGG or MetaCyc, so a group may be only a fragment of its pathway.

1. 4 hydroxyphenylacetate 3 monooxygenase FADH2 (4HOXPACMOF), EC 1.14.14.9
   FADH2 + O2 + 4-Hydroxyphenylacetate → FAD + H2O + 3-4-Dihydroxyphenylacetate  (cytosol)

2. 3 4 dihydroxyphenylacetate 2 3 dioxygenase (DHPDO), EC 1.13.11.15
   O2 + 3-4-Dihydroxyphenylacetate → H+ + 2-Hydroxy-5-carboxymethylmuconate-Semialdehyde  (cytosol)

3. 4 carboxy 2 hydroxymuconate 6 semialdehyde dehydrogenase (CMCMSAD), EC 1.2.1.60
   H2O + NAD+ + 2-Hydroxy-5-carboxymethylmuconate-Semialdehyde → 2 H+ + NADH + 5-Carboxymethyl-2-hydroxymuconate  (cytosol)
   Genes: WP_026450577.1

4. 5 carboxy 2 oxohept 3 enedioate decarboxylation (OPTCCL)
   H+ + 5-Carboxy-2-oxohept-3-enedioate → CO2 + 2-Hydroxyhepta-2-4-dienedioate  (cytosol)
   Genes: WP_026451698.1

5. 2hh24dd hydratase (2HH24DDH)
   H2O + 2-Hydroxyhepta-2-4-dienedioate → 4-Hydroxy-2-ketopimelate  (cytosol)

6. 4h2kpi Lyase (4H2KPILY), EC 4.1.2.52
   4-Hydroxy-2-ketopimelate → Pyruvate + Succinic semialdehyde  (cytosol)